Transport, Outer Membrane Porin in Tistrella mobilis KA081020 065
Subsystem of EMBL GEMs Tistrella mobilis KA081020 065, a genome-scale metabolic model of Tistrella mobilis KA081020 065. It holds 87 reactions and 4 genes.
The model file names no subsystems; reactions are grouped by the subsystem or pathway that their identifiers have in BiGG, VMH, KEGG or MetaCyc, so a group may be only a fragment of its pathway.

reaction | equation | compartment | EC | gene rule | PMID
D Glycerate 2 phosphate transport via diffusion extracellular to periplasm | D-Glycerate 2-phosphate [extracellular space] <=> D-Glycerate 2-phosphate [periplasm] | several | - | WP_014746076.1 | -
3 hydroxyphenylacetic acid transport via diffusion extracellular to periplasm | 3 Hydroxyphenylacetic acid [extracellular space] <=> 3 Hydroxyphenylacetic acid [periplasm] | several | - | WP_014746076.1 | -
3 Phospho D glycerate transport via diffusion extracellular to periplasm | 3-Phospho-D-glycerate [extracellular space] <=> 3-Phospho-D-glycerate [periplasm] | several | - | WP_014746076.1 | -
Cisaconitat transport via diffusion extracellular to periplasm | Cis-Aconitate [extracellular space] <=> Cis-Aconitate [periplasm] | several | - | WP_014746076.1 | -
Acetate transport via diffusion (extracellular to periplasm) | Acetate [extracellular space] <=> Acetate [periplasm] | several | - | pal [WP_014744426_1] | -
Adenine transport via diffusion (extracellular to periplasm) | Adenine [extracellular space] <=> Adenine [periplasm] | several | - | - | -
L-alanine transport via diffusion (extracellular to periplasm) | L-Alanine [extracellular space] <=> L-Alanine [periplasm] | several | - | - | -
Arsenite transport via diffusion (extracellular to periplasm) | Arsenite [extracellular space] <=> Arsenite [periplasm] | several | - | - | -
L-aspartate transport via diffusion (extracellular to periplasm) | L-Aspartate [extracellular space] <=> L-Aspartate [periplasm] | several | - | - | -
Butyrate transport via diffusion (extracellular to periplasm) | Butyrate (n-C4:0) [extracellular space] <=> Butyrate (n-C4:0) [periplasm] | several | - | pal [WP_014744426_1] | -
Calcium (Ca+2) transport via diffusion (extracellular to periplasm) | Calcium [extracellular space] <=> Calcium [periplasm] | several | 3.6.3.8 | pal [WP_014744426_1] | -
Cadmium (Cd+2) transport via diffusion (extracellular to periplasm) | Cadmium [extracellular space] <=> Cadmium [periplasm] | several | - | pal [WP_014744426_1] | -
Choline transport via diffusion (extracellular to periplasm) | Choline [extracellular space] <=> Choline [periplasm] | several | - | - | -
Cellobiose transport transport via diffusion extracellular to periplasm | Cellobiose [extracellular space] <=> Cellobiose [periplasm] | several | - | WP_014746076.1 | -
Cellobiose transport via permease | Cellobiose [periplasm] => Cellobiose [cytosol] | several | - | - | -
Chloride (Cl-1) transport via diffusion (extracellular to periplasm) | Chloride [extracellular space] <=> Chloride [periplasm] | several | - | pal [WP_014744426_1] | -
CO2 transport via diffusion (extracellular to periplasm) | CO2 [extracellular space] <=> CO2 [periplasm] | several | - | pal [WP_014744426_1] | -
Cobalt (Co+2) transport via diffusion (extracellular to periplasm) | Co2+ [extracellular space] <=> Co2+ [periplasm] | several | - | pal [WP_014744426_1] | -
Copper (Cu+2) transport via diffusion (extracellular to periplasm) | Cu2+ [extracellular space] <=> Cu2+ [periplasm] | several | - | pal [WP_014744426_1] | -
Copper (Cu+1) transport via diffusion (extracellular to periplasm) | Cu+ [extracellular space] <=> Cu+ [periplasm] | several | - | pal [WP_014744426_1] | -
D-Alanine transport via diffusion (extracellular to periplasm) | D-Alanine [extracellular space] <=> D-Alanine [periplasm] | several | - | - | -
D-arabinose transport via diffusion (extracellular to periplasm) | D Arabinose [extracellular space] <=> D Arabinose [periplasm] | several | - | WP_014746076.1 | -
Decanoate transport via diffusion (extracellular to periplasm) | Decanoate (n-C10:0) [extracellular space] <=> Decanoate (n-C10:0) [periplasm] | several | - | - | -
Ethanesulfonate transport via diffusion (extracellular to periplasm) | Ethanesulfonate [extracellular space] <=> Ethanesulfonate [periplasm] | several | - | pal [WP_014744426_1] | -
Ethanol transport via diffusion (extracellular to periplasm) | Ethanol [extracellular space] <=> Ethanol [periplasm] | several | - | pal [WP_014744426_1] | -
Iron (II) transport via diffusion (extracellular to periplasm) | Fe2+ [extracellular space] <=> Fe2+ [periplasm] | several | - | pal [WP_014744426_1] | -
Iron (III) transport via diffusion (extracellular to periplasm) | Fe3+ [extracellular space] <=> Fe3+ [periplasm] | several | - | pal [WP_014744426_1] | -
Formamide transport via diffusion extracellular to periplasm | Formamide [extracellular space] <=> Formamide [periplasm] | several | - | WP_014746076.1 | -
Formate transport via diffusion (extracellular to periplasm) | Formate [extracellular space] <=> Formate [periplasm] | several | - | pal [WP_014744426_1] | -
Fumarate transport via diffusion (extracellular to periplasm) | Fumarate [extracellular space] <=> Fumarate [periplasm] | several | - | - | -
Glycero-3-phosphocholine transport via diffusion (extracellular to periplasm) | Sn-Glycero-3-phosphocholine [extracellular space] <=> Sn-Glycero-3-phosphocholine [periplasm] | several | - | - | -
Glycero-3-phosphoethanolamine transport via diffusion (extracellular to periplasm) | Sn-Glycero-3-phosphoethanolamine [extracellular space] <=> Sn-Glycero-3-phosphoethanolamine [periplasm] | several | - | - | -
Glycero-3-phospho-1-inositol transport via diffusion (extracellular to periplasm) | Sn-Glycero-3-phospho-1-inositol [extracellular space] <=> Sn-Glycero-3-phospho-1-inositol [periplasm] | several | - | - | -
Glycerophosphserine transport via diffusion (extracellular to periplasm) | Glycerophosphoserine [extracellular space] <=> Glycerophosphoserine [periplasm] | several | - | - | -
D-galacturonate transport via diffusion (extracellular to periplasm) | D-Galacturonate [extracellular space] <=> D-Galacturonate [periplasm] | several | - | pal [WP_014744426_1] | -
D-glucuronat transport via diffusion (extracellular to periplasm) | D-Glucuronate [extracellular space] <=> D-Glucuronate [periplasm] | several | - | pal [WP_014744426_1] | -
Glycine betaine transport via diffusion (extracellular to periplasm) | Glycine betaine [extracellular space] <=> Glycine betaine [periplasm] | several | - | - | -
Glycerol-2-phosphate transport via diffusion (extracellular to periplasm) | Glycerol 2-phosphate [extracellular space] <=> Glycerol 2-phosphate [periplasm] | several | - | - | -
Glycerol transport via diffusion (extracellular to periplasm) | Glycerol [extracellular space] <=> Glycerol [periplasm] | several | - | pal [WP_014744426_1] | -
Glycine transport via diffusion (extracellular to periplasm) | Glycine [extracellular space] <=> Glycine [periplasm] | several | - | - | -
H2O transport via diffusion (extracellular to periplasm) | H2O [extracellular space] <=> H2O [periplasm] | several | - | K6J18_RS01890 [WP_014743926_1] or WP_014744393.1 or pal [WP_014744426_1] (can also be spontaneous) | -
Hydrogen transport via diffusion (extracellular to periplasm) | H2 [extracellular space] <=> H2 [periplasm] | several | - | pal [WP_014744426_1] | -
Mercury (Hg+2) transport via diffusion (extracellular to periplasm) | Hg2+ [extracellular space] <=> Hg2+ [periplasm] | several | - | - | -
L-homoserine transport via diffusion (extracellular to periplasm) | L-Homoserine [extracellular space] <=> L-Homoserine [periplasm] | several | - | - | -
Proton transport via diffusion (extracellular to periplasm) | H+ [extracellular space] <=> H+ [periplasm] | several | - | pal [WP_014744426_1] | -
Hexanoate transport via diffusion (extracellular to periplasm) | Hexanoate (n-C6:0) [extracellular space] <=> Hexanoate (n-C6:0) [periplasm] | several | - | - | -
Hypoxanthine transport via diffusion (extracellular to periplasm) | Hypoxanthine [extracellular space] <=> Hypoxanthine [periplasm] | several | - | pal [WP_014744426_1] | -
Citrate transport via diffusion extracellular to periplasm | Isocitrate [extracellular space] <=> Isocitrate [periplasm] | several | - | WP_014746076.1 | -
L-isoleucine transport via diffusion (extracellular to periplasm) | L-Isoleucine [extracellular space] <=> L-Isoleucine [periplasm] | several | - | pal [WP_014744426_1] | -
Isethionate transport via diffusion (extracellular to periplasm) | Isethionic acid [extracellular space] <=> Isethionic acid [periplasm] | several | - | pal [WP_014744426_1] | -
Potassium transport via diffusion (extracellular to periplasm) | Potassium [extracellular space] <=> Potassium [periplasm] | several | - | pal [WP_014744426_1] | -
Lactose transport via diffusion (extracellular to periplasm) | Lactose [extracellular space] <=> Lactose [periplasm] | several | - | - | -
L-leucine transport via diffusion (extracellular to periplasm) | L-Leucine [extracellular space] <=> L-Leucine [periplasm] | several | - | pal [WP_014744426_1] | -
L-lactate transport via diffusion (extracellular to periplasm) | L-Lactate [extracellular space] <=> L-Lactate [periplasm] | several | - | - | -
L-lysine transport via diffusion (extracellular to periplasm) | L-Lysine [extracellular space] <=> L-Lysine [periplasm] | several | - | pal [WP_014744426_1] | -
D-Malate transport via diffusion (extracellular to periplasm) | D-Malate [extracellular space] <=> D-Malate [periplasm] | several | - | - | -
Methanol transport via diffusion (extracellular to periplasm) | Methanol [extracellular space] <=> Methanol [periplasm] | several | - | pal [WP_014744426_1] | -
L-methionine transport via diffusion (extracellular to periplasm) | L-Methionine [extracellular space] <=> L-Methionine [periplasm] | several | - | - | -
Magnesium (Mg+2) transport via diffusion (extracellular to periplasm) | Magnesium [extracellular space] <=> Magnesium [periplasm] | several | - | pal [WP_014744426_1] | -
Manganese (Mn+2) transport via diffusion (extracellular to periplasm) | Mn2+ [extracellular space] <=> Mn2+ [periplasm] | several | - | pal [WP_014744426_1] | -
Molybdate transport via diffusion (extracellular to periplasm) | Molybdate [extracellular space] <=> Molybdate [periplasm] | several | - | pal [WP_014744426_1] | -
Methanesulfonate transport via diffusion (extracellular to periplasm) | Methanesulfonate [extracellular space] <=> Methanesulfonate [periplasm] | several | - | pal [WP_014744426_1] | -
Sodium transport via diffusion (extracellular to periplasm) | Sodium [extracellular space] <=> Sodium [periplasm] | several | - | pal [WP_014744426_1] | -
Ammonia transport via diffusion (extracellular to periplasm) | Ammonium [extracellular space] <=> Ammonium [periplasm] | several | - | pal [WP_014744426_1] (can also be spontaneous) | -
Nickel transport via diffusion (extracellular to periplasm) | Nickel [extracellular space] <=> Nickel [periplasm] | several | - | pal [WP_014744426_1] | -
Nitrite transport via diffusion (extracellular to periplasm) | Nitrite [extracellular space] <=> Nitrite [periplasm] | several | - | pal [WP_014744426_1] | -
Nitrate transport via diffusion (extracellular to periplasm) | Nitrate [extracellular space] <=> Nitrate [periplasm] | several | - | pal [WP_014744426_1] | -
Oxaloacetate transport via diffusion extracellular to periplasm | Oxaloacetate [extracellular space] <=> Oxaloacetate [periplasm] | several | 5.3.2.2 | WP_014746076.1 | -
Octanoate transport via diffusion (extracellular to periplasm) | Octanoate (n-C8:0) [extracellular space] <=> Octanoate (n-C8:0) [periplasm] | several | - | - | -
Orotate transport via diffusion (extracellular to periplasm) | Orotate [extracellular space] <=> Orotate [periplasm] | several | - | - | -
L-phenylalanine transport via diffusion (extracellular to periplasm) | L-Phenylalanine [extracellular space] <=> L-Phenylalanine [periplasm] | several | - | - | -
Phosphate transport via diffusion (extracellular to periplasm) | Phosphate [extracellular space] <=> Phosphate [periplasm] | several | - | pal [WP_014744426_1] | -
Propionate transport via diffusion | Propionate (n-C3:0) [extracellular space] <=> Propionate (n-C3:0) [periplasm] | several | - | pal [WP_014744426_1] | -
L-Prolinylglycine transport via diffusion (extracellular to periplasm) | L-Prolinylglycine [extracellular space] <=> L-Prolinylglycine [periplasm] | several | - | - | -
Putrescine transport via diffusion (extracellular to periplasm) | Putrescine [extracellular space] <=> Putrescine [periplasm] | several | - | - | -
Pyruvate transport via diffusion (extracellular to periplasm) | Pyruvate [extracellular space] <=> Pyruvate [periplasm] | several | - | pal [WP_014744426_1] | -
Ribose transport via diffusion (extracellular to periplasm) | D-Ribose [extracellular space] <=> D-Ribose [periplasm] | several | - | - | -
Shikimate transport via diffusion (extracellular to periplasm) | Shikimate [extracellular space] <=> Shikimate [periplasm] | several | - | - | -
Sulfite transport via diffusion (extracellular to periplasm) | Sulfite [extracellular space] <=> Sulfite [periplasm] | several | - | pal [WP_014744426_1] | -
Sulfate transport via diffusion (extracellular to periplasm) | Sulfate [extracellular space] <=> Sulfate [periplasm] | several | - | pal [WP_014744426_1] | -
Spermidine transport via diffusion (extracellular to periplasm) | Spermidine [extracellular space] <=> Spermidine [periplasm] | several | - | - | -
Taurine transport via diffusion (extracellular to periplasm) | Taurine [extracellular space] <=> Taurine [periplasm] | several | - | pal [WP_014744426_1] | -
Tetrathionate transport via diffusion extracellular to periplasm | Tetrathionate [extracellular space] <=> Tetrathionate [periplasm] | several | - | WP_014746076.1 | -
Thiosulfate transport via diffusion (extracellular to periplasm) | Thiosulfate [extracellular space] <=> Thiosulfate [periplasm] | several | - | pal [WP_014744426_1] | -
L-valine transport via diffusion (extracellular to periplasm) | L-Valine [extracellular space] <=> L-Valine [periplasm] | several | - | pal [WP_014744426_1] | -
L-xylulose transport via diffusion (extracellular to periplasm) | L-Xylulose [extracellular space] <=> L-Xylulose [periplasm] | several | - | - | -
Zinc (Zn+2) transport via diffusion (extracellular to periplasm) | Zinc [extracellular space] <=> Zinc [periplasm] | several | - | pal [WP_014744426_1] | -

Genes: WP_014746076.1, pal, K6J18_RS01890, WP_014744393.1